A KEGG organism pathway
Organism: Thermotoga neapolitana (Prokaryotes > Bacteria > Thermotogota > Thermotoga)
The steps and any description are KEGG's general ones. This genome's genes are matched to them by orthology.

## Reaction sequence 1
Step 1: Acetyl-[acyl-carrier protein] + Malonyl-[acyl-carrier protein] => Acetoacetyl-[acp]. Acetyl-[acyl-carrier protein] + Malonyl-[acyl-carrier protein] <=> Acetoacetyl-[acp] + CO2 + Acyl-carrier protein (R04355, EC 2.3.1.179). Catalysed by 3-oxoacyl-[acyl-carrier-protein] synthase II: CTN_1776.
Step 2: Acetoacetyl-[acp] <=> (3R)-3-Hydroxybutanoyl-[acyl-carrier protein]. (3R)-3-Hydroxybutanoyl-[acyl-carrier protein] + NADP+ <=> Acetoacetyl-[acp] + NADPH + H+ (R04533, EC 1.1.1.100). Catalysed by 3-oxoacyl-[acyl-carrier protein] reductase: CTN_0912, CTN_1406.
Step 3: (3R)-3-Hydroxybutanoyl-[acyl-carrier protein] <=> But-2-enoyl-[acyl-carrier protein]. (3R)-3-Hydroxybutanoyl-[acyl-carrier protein] <=> But-2-enoyl-[acyl-carrier protein] + H2O (R04428, EC 4.2.1.59). Catalysed by 3-hydroxyacyl-[acyl-carrier-protein] dehydratase: CTN_1777.
Step 4: But-2-enoyl-[acyl-carrier protein] <=> Butyryl-[acp]. Butyryl-[acp] + NAD+ <=> But-2-enoyl-[acyl-carrier protein] + NADH + H+ (R04429, EC 1.3.1.9). Catalysed by enoyl-[acyl-carrier protein] reductase II: CTN_1778.
Step 5: Butyryl-[acp] + Malonyl-[acyl-carrier protein] => 3-Oxohexanoyl-[acp]. Butyryl-[acp] + Malonyl-[acyl-carrier protein] <=> 3-Oxohexanoyl-[acp] + CO2 + Acyl-carrier protein (R04952, EC 2.3.1.179). Catalysed by 3-oxoacyl-[acyl-carrier-protein] synthase II: CTN_1776.
Step 6: 3-Oxohexanoyl-[acp] <=> (3R)-3-Hydroxyhexanoyl-[acyl-carrier protein]. (3R)-3-Hydroxyhexanoyl-[acyl-carrier protein] + NADP+ <=> 3-Oxohexanoyl-[acp] + NADPH + H+ (R04953, EC 1.1.1.100). Catalysed by 3-oxoacyl-[acyl-carrier protein] reductase: CTN_0912, CTN_1406.
Step 7: (3R)-3-Hydroxyhexanoyl-[acyl-carrier protein] <=> trans-Hex-2-enoyl-[acp]. (3R)-3-Hydroxyhexanoyl-[acyl-carrier protein] <=> trans-Hex-2-enoyl-[acp] + H2O (R04954, EC 4.2.1.59). Catalysed by 3-hydroxyacyl-[acyl-carrier-protein] dehydratase: CTN_1777.
Step 8: trans-Hex-2-enoyl-[acp] <=> Hexanoyl-[acp]. Hexanoyl-[acp] + NAD+ <=> trans-Hex-2-enoyl-[acp] + NADH + H+ (R04955, EC 1.3.1.9). Catalysed by enoyl-[acyl-carrier protein] reductase II: CTN_1778.
Step 9: Hexanoyl-[acp] + Malonyl-[acyl-carrier protein] => 3-Oxooctanoyl-[acp]. Hexanoyl-[acp] + Malonyl-[acyl-carrier protein] <=> 3-Oxooctanoyl-[acp] + CO2 + Acyl-carrier protein (R04957, EC 2.3.1.179). Catalysed by 3-oxoacyl-[acyl-carrier-protein] synthase II: CTN_1776.
Step 10: 3-Oxooctanoyl-[acp] <=> (3R)-3-Hydroxyoctanoyl-[acyl-carrier protein]. (3R)-3-Hydroxyoctanoyl-[acyl-carrier protein] + NADP+ <=> 3-Oxooctanoyl-[acp] + NADPH + H+ (R04536, EC 1.1.1.100). Catalysed by 3-oxoacyl-[acyl-carrier protein] reductase: CTN_0912, CTN_1406.
Step 11: (3R)-3-Hydroxyoctanoyl-[acyl-carrier protein] <=> trans-Oct-2-enoyl-[acp]. (3R)-3-Hydroxyoctanoyl-[acyl-carrier protein] <=> trans-Oct-2-enoyl-[acp] + H2O (R04537, EC 4.2.1.59). Catalysed by 3-hydroxyacyl-[acyl-carrier-protein] dehydratase: CTN_1777.
Step 12: trans-Oct-2-enoyl-[acp] <=> Octanoyl-[acp]. Octanoyl-[acp] + NAD+ <=> trans-Oct-2-enoyl-[acp] + NADH + H+ (R04958, EC 1.3.1.9). Catalysed by enoyl-[acyl-carrier protein] reductase II: CTN_1778.
Step 13: Octanoyl-[acp] + Malonyl-[acyl-carrier protein] => 3-Oxodecanoyl-[acp]. Octanoyl-[acp] + Malonyl-[acyl-carrier protein] <=> 3-Oxodecanoyl-[acp] + CO2 + Acyl-carrier protein (R04960, EC 2.3.1.179). Catalysed by 3-oxoacyl-[acyl-carrier-protein] synthase II: CTN_1776.
Step 14: 3-Oxodecanoyl-[acp] <=> (3R)-3-Hydroxydecanoyl-[acyl-carrier protein]. (3R)-3-Hydroxydecanoyl-[acyl-carrier protein] + NADP+ <=> 3-Oxodecanoyl-[acp] + NADPH (R04534, EC 1.1.1.100). Catalysed by 3-oxoacyl-[acyl-carrier protein] reductase: CTN_0912, CTN_1406.
Step 15: (3R)-3-Hydroxydecanoyl-[acyl-carrier protein] <=> trans-Dec-2-enoyl-[acp]. (3R)-3-Hydroxydecanoyl-[acyl-carrier protein] <=> trans-Dec-2-enoyl-[acp] + H2O (R04535, EC 4.2.1.59). Catalysed by 3-hydroxyacyl-[acyl-carrier-protein] dehydratase: CTN_1777.
Step 16: trans-Dec-2-enoyl-[acp] <=> Decanoyl-[acp]. Decanoyl-[acp] + NAD+ <=> trans-Dec-2-enoyl-[acp] + NADH + H+ (R04961, EC 1.3.1.9). Catalysed by enoyl-[acyl-carrier protein] reductase II: CTN_1778.
Step 17: Decanoyl-[acp] + Malonyl-[acyl-carrier protein] => 3-Oxododecanoyl-[acp]. Decanoyl-[acp] + Malonyl-[acyl-carrier protein] <=> 3-Oxododecanoyl-[acp] + CO2 + Acyl-carrier protein (R04963, EC 2.3.1.179). Catalysed by 3-oxoacyl-[acyl-carrier-protein] synthase II: CTN_1776.
Step 18: 3-Oxododecanoyl-[acp] <=> (3R)-3-Hydroxydodecanoyl-[acyl-carrier protein]. (3R)-3-Hydroxydodecanoyl-[acyl-carrier protein] + NADP+ <=> 3-Oxododecanoyl-[acp] + NADPH + H+ (R04964, EC 1.1.1.100). Catalysed by 3-oxoacyl-[acyl-carrier protein] reductase: CTN_0912, CTN_1406.
Step 19: (3R)-3-Hydroxydodecanoyl-[acyl-carrier protein] <=> trans-Dodec-2-enoyl-[acp]. (3R)-3-Hydroxydodecanoyl-[acyl-carrier protein] <=> trans-Dodec-2-enoyl-[acp] + H2O (R04965, EC 4.2.1.59). Catalysed by 3-hydroxyacyl-[acyl-carrier-protein] dehydratase: CTN_1777.
Step 20: trans-Dodec-2-enoyl-[acp] <=> Dodecanoyl-[acyl-carrier protein]. Dodecanoyl-[acyl-carrier protein] + NAD+ <=> trans-Dodec-2-enoyl-[acp] + NADH + H+ (R04724, EC 1.3.1.9). Catalysed by enoyl-[acyl-carrier protein] reductase II: CTN_1778.
Step 21: Dodecanoyl-[acyl-carrier protein] + Malonyl-[acyl-carrier protein] => 3-Oxotetradecanoyl-[acp]. Dodecanoyl-[acyl-carrier protein] + Malonyl-[acyl-carrier protein] <=> 3-Oxotetradecanoyl-[acp] + CO2 + Acyl-carrier protein (R04726, EC 2.3.1.179). Catalysed by 3-oxoacyl-[acyl-carrier-protein] synthase II: CTN_1776.
Step 22: 3-Oxotetradecanoyl-[acp] <=> (3R)-3-Hydroxytetradecanoyl-[acyl-carrier protein]. (3R)-3-Hydroxytetradecanoyl-[acyl-carrier protein] + NADP+ <=> 3-Oxotetradecanoyl-[acp] + NADPH + H+ (R04566, EC 1.1.1.100). Catalysed by 3-oxoacyl-[acyl-carrier protein] reductase: CTN_0912, CTN_1406.
Step 23: (3R)-3-Hydroxytetradecanoyl-[acyl-carrier protein] <=> trans-Tetradec-2-enoyl-[acp]. (3R)-3-Hydroxytetradecanoyl-[acyl-carrier protein] <=> trans-Tetradec-2-enoyl-[acp] + H2O (R04568, EC 4.2.1.59). Catalysed by 3-hydroxyacyl-[acyl-carrier-protein] dehydratase: CTN_1777.
Step 24: trans-Tetradec-2-enoyl-[acp] <=> Tetradecanoyl-[acp]. Tetradecanoyl-[acp] + NAD+ <=> trans-Tetradec-2-enoyl-[acp] + NADH + H+ (R04966, EC 1.3.1.9). Catalysed by enoyl-[acyl-carrier protein] reductase II: CTN_1778.
Step 25: Tetradecanoyl-[acp] + Malonyl-[acyl-carrier protein] => 3-Oxohexadecanoyl-[acp]. Tetradecanoyl-[acp] + Malonyl-[acyl-carrier protein] <=> 3-Oxohexadecanoyl-[acp] + CO2 + Acyl-carrier protein (R04968, EC 2.3.1.179). Catalysed by 3-oxoacyl-[acyl-carrier-protein] synthase II: CTN_1776.
Step 26: 3-Oxohexadecanoyl-[acp] <=> (3R)-3-Hydroxypalmitoyl-[acyl-carrier protein]. (3R)-3-Hydroxypalmitoyl-[acyl-carrier protein] + NADP+ <=> 3-Oxohexadecanoyl-[acp] + NADPH + H+ (R04543, EC 1.1.1.100). Catalysed by 3-oxoacyl-[acyl-carrier protein] reductase: CTN_0912, CTN_1406.
Step 27: (3R)-3-Hydroxypalmitoyl-[acyl-carrier protein] <=> trans-Hexadec-2-enoyl-[acp]. (3R)-3-Hydroxypalmitoyl-[acyl-carrier protein] <=> trans-Hexadec-2-enoyl-[acp] + H2O (R04544, EC 4.2.1.59). Catalysed by 3-hydroxyacyl-[acyl-carrier-protein] dehydratase: CTN_1777.
Step 28: trans-Hexadec-2-enoyl-[acp] <=> Hexadecanoyl-[acp]. Hexadecanoyl-[acp] + NAD+ <=> trans-Hexadec-2-enoyl-[acp] + NADH + H+ (R04969, EC 1.3.1.9). Catalysed by enoyl-[acyl-carrier protein] reductase II: CTN_1778.

## Further reactions
* Malonyl-CoA => Malonyl-[acyl-carrier protein]. Malonyl-CoA + Acyl-carrier protein <=> CoA + Malonyl-[acyl-carrier protein] (R01626, EC 2.3.1.39). Catalysed by [acyl-carrier-protein] S-malonyltransferase: CTN_1780.
* Acyl-[acyl-carrier protein] + Malonyl-[acyl-carrier protein] => 3-Oxoacyl-[acyl-carrier protein]. Acyl-[acyl-carrier protein] + Malonyl-[acyl-carrier protein] <=> 3-Oxoacyl-[acyl-carrier protein] + CO2 + Acyl-carrier protein (R02768, EC 2.3.1.179). Catalysed by 3-oxoacyl-[acyl-carrier-protein] synthase II: CTN_1776.
* 3-Oxoacyl-[acyl-carrier protein] <=> (3R)-3-Hydroxyacyl-[acyl-carrier protein]. (3R)-3-Hydroxyacyl-[acyl-carrier protein] + NADP+ <=> 3-Oxoacyl-[acyl-carrier protein] + NADPH + H+ (R02767, EC 1.1.1.100). Catalysed by 3-oxoacyl-[acyl-carrier protein] reductase: CTN_0912, CTN_1406.
* (3R)-3-Hydroxyacyl-[acyl-carrier protein] <=> trans-2,3-Dehydroacyl-[acyl-carrier protein]. (3R)-3-Hydroxyacyl-[acyl-carrier protein] <=> trans-2,3-Dehydroacyl-[acyl-carrier protein] + H2O (R10208, EC 4.2.1.59). Catalysed by 3-hydroxyacyl-[acyl-carrier-protein] dehydratase: CTN_1777.
* trans-2,3-Dehydroacyl-[acyl-carrier protein] <=> Acyl-[acyl-carrier protein]. Acyl-[acyl-carrier protein] + NAD+ <=> trans-2,3-Dehydroacyl-[acyl-carrier protein] + NADH + H+ (R01403, EC 1.3.1.9). Catalysed by enoyl-[acyl-carrier protein] reductase II: CTN_1778.
* Hexadecanoyl-[acp] + Malonyl-[acyl-carrier protein] => 3-Oxostearoyl-[acp]. Hexadecanoyl-[acp] + Malonyl-[acyl-carrier protein] <=> 3-Oxostearoyl-[acp] + Acyl-carrier protein + CO2 (R07762, EC 2.3.1.179). Catalysed by 3-oxoacyl-[acyl-carrier-protein] synthase II: CTN_1776.
* 3-Oxostearoyl-[acp] <=> (3R)-3-Hydroxyoctadecanoyl-[acyl-carrier protein]. 3-Oxostearoyl-[acp] + NADPH + H+ <=> (3R)-3-Hydroxyoctadecanoyl-[acyl-carrier protein] + NADP+ (R07763, EC 1.1.1.100). Catalysed by 3-oxoacyl-[acyl-carrier protein] reductase: CTN_0912, CTN_1406.
* (3R)-3-Hydroxyoctadecanoyl-[acyl-carrier protein] <=> (2E)-Octadecenoyl-[acp]. (3R)-3-Hydroxyoctadecanoyl-[acyl-carrier protein] <=> (2E)-Octadecenoyl-[acp] + H2O (R07764, EC 2.3.1.-, 4.2.1.-). Catalysed by 3-hydroxyacyl-[acyl-carrier-protein] dehydratase: CTN_1777.
* (2E)-Octadecenoyl-[acp] <=> Octadecanoyl-[acyl-carrier protein]. (2E)-Octadecenoyl-[acp] + NADH + H+ <=> Octadecanoyl-[acyl-carrier protein] + NAD+ (R07765, EC 1.3.1.9). Catalysed by enoyl-[acyl-carrier protein] reductase II: CTN_1778.

## Compounds on the reference map, across all species
Acetyl-CoA; Malonyl-CoA; Palmitoyl-CoA; Acyl-[acyl-carrier protein]; Acyl-carrier protein; Hexadecanoic acid; Malonate; Long-chain fatty acid; 3-Oxoacyl-[acyl-carrier protein]; trans-2,3-Dehydroacyl-[acyl-carrier protein]; (9Z)-Octadecenoic acid; Oleoyl-[acyl-carrier protein]; Malonyl-[acyl-carrier protein]; (3R)-3-Hydroxyacyl-[acyl-carrier protein]; Octadecanoic acid; Decanoic acid; Dodecanoic acid; Long-chain acyl-CoA; Acetyl-[acyl-carrier protein]; Octadecanoyl-[acyl-carrier protein]; cis-Dec-3-enoyl-[acp]; But-2-enoyl-[acyl-carrier protein]; (3R)-3-Hydroxybutanoyl-[acyl-carrier protein]; (3R)-3-Hydroxydecanoyl-[acyl-carrier protein]; (3R)-3-Hydroxyoctanoyl-[acyl-carrier protein]; (3R)-3-Hydroxypalmitoyl-[acyl-carrier protein]; (3R)-3-Hydroxytetradecanoyl-[acyl-carrier protein]; Dodecanoyl-[acyl-carrier protein]; Acetoacetyl-[acp]; Butyryl-[acp]; 3-Oxohexanoyl-[acp]; (3R)-3-Hydroxyhexanoyl-[acyl-carrier protein]; trans-Hex-2-enoyl-[acp]; Hexanoyl-[acp]; 3-Oxooctanoyl-[acp]; trans-Oct-2-enoyl-[acp]; Octanoyl-[acp]; 3-Oxodecanoyl-[acp]; trans-Dec-2-enoyl-[acp]; Decanoyl-[acp]; 3-Oxododecanoyl-[acp]; (3R)-3-Hydroxydodecanoyl-[acyl-carrier protein]; trans-Dodec-2-enoyl-[acp]; 3-Oxotetradecanoyl-[acp]; trans-Tetradec-2-enoyl-[acp]; Tetradecanoyl-[acp]; 3-Oxohexadecanoyl-[acp]; trans-Hexadec-2-enoyl-[acp]; Hexadecanoyl-[acp]; Octanoic acid; Tetradecanoic acid; (9Z)-Hexadecenoic acid; 3-Oxostearoyl-[acp]; (3R)-3-Hydroxyoctadecanoyl-[acyl-carrier protein]; (2E)-Octadecenoyl-[acp]; Hexadecenoyl-[acyl-carrier protein]; Long-chain acyl-[acyl-carrier protein]; n-7 Unsaturated acyl-[acyl-carrier protein]

This pathway is Fatty acid biosynthesis - Thermotoga neapolitana.
KEGG pathway tna00061
Class: Metabolism > Lipid metabolism

## Modules complete in this genome
* Fatty acid biosynthesis, elongation (M00083)

## Related pathways
* Citrate cycle (TCA cycle); Fatty acid degradation; Mycolic acid biosynthesis; beta-Alanine metabolism; Glycerolipid metabolism; Glycerophospholipid metabolism; Pyruvate metabolism; Lipoic acid metabolism
